One subsystem of EMBL GEMs Azorhizobium doebereinerae UFLA1 100, a genome-scale metabolic model of Azorhizobium doebereinerae UFLA1 100: 8 reactions and 6 genes.
The model file names no subsystems; reactions are grouped by the subsystem or pathway that their identifiers have in BiGG, VMH, KEGG or MetaCyc, so a group may be only a fragment of its pathway.

1. Acyl Carrier Protein Synthase, EC 3.6.1.-
   CoA + H2O -> 2 H+ + Pantetheine 4'-phosphate + Adenosine 3',5'-bisphosphate  (cytosol)
   Genes: WP_051356787.1

2. Hydroxymethylpyrimidine kinase (CTP)
   4-Amino-5-hydroxymethyl-2-methylpyrimidine + CTP -> 4-Amino-2-methyl-5-phosphomethylpyrimidine + CDP + H+  (cytosol)
   Genes: WP_084539811.1

3. Hydroxymethylpyrimidine kinase (UTP)
   4-Amino-5-hydroxymethyl-2-methylpyrimidine + UTP -> 4-Amino-2-methyl-5-phosphomethylpyrimidine + H+ + UDP  (cytosol)
   Genes: WP_084539811.1

4. Hydroxymethylpyrimidine kinase (GTP)
   4-Amino-5-hydroxymethyl-2-methylpyrimidine + GTP -> 4-Amino-2-methyl-5-phosphomethylpyrimidine + GDP + H+  (cytosol)
   Genes: WP_084539811.1

5. 5,10-methylenetetrahydrofolate reductase (FADH2), EC 1.7.99.5
   FADH2 + H+ + 5,10-Methylenetetrahydrofolate -> 5-Methyltetrahydrofolate + FAD  (cytosol)
   Genes: WP_051357453.1

6. Phosphopantothenate-cysteine ligase, EC 6.3.2.5
   D-4'-Phosphopantothenate + CTP + L-Cysteine -> N-((R)-4-Phosphopantothenoyl)-L-cysteine + CDP + H+ + Phosphate  (cytosol)
   Genes: WP_029005423.1

7. Oxygen Independent coproporphyrinogen-III oxidase
   2 S-Adenosyl-L-methionine + Coproporphyrinogen III + 2 NADPH + 2 Ferredoxin (oxidized form 4:2) -> 2 CO2 + 2 5'-Deoxyadenosine + 2 H+ + 2 L-Methionine + 2 NADP+ + Protoporphyrinogen IX + 2 Ferredoxin (reduced form 4:2)  (cytosol)
   Genes: WP_029004177.1

8. 2C-methyl-D-erythritol 2,4 cyclodiphosphate dehydratase
   2-C-methyl-D-erythritol 2,4-cyclodiphosphate + H+ + Ferredoxin (reduced form 4:2) -> 1-hydroxy-2-methyl-2-(E)-butenyl 4-diphosphate + H2O + Ferredoxin (oxidized form 4:2)  (cytosol)
   Genes: WP_029006591.1

Subsystem: Vitamins and Cofactor Biosynthesis